# Cytoskeleton organisation > actin and tubulin folding > CCT chaperonin folding complex > subunit epsilon (CCT5)

Organism: Glycine max
Source: MapMan bin assignment (MapMan store resource 533)

Genes assigned to this bin (2):
- LOC100787183 (T-complex protein 1 subunit epsilon)
- LOC100817323 (T-complex protein 1 subunit epsilon)

Identifier: 20.3.1.5
Parent bin: Cytoskeleton organisation > actin and tubulin folding > CCT chaperonin folding complex
